A KEGG organism pathway
Organism: Candidatus Protochlamydia naegleriophila (Prokaryotes > Bacteria > Chlamydiota > Protochlamydia)
Genes are placed on KEGG's reference pathway by orthology. The organism may not use every step.

Reaction sequence 1
1. Acetyl-CoA + Oxaloacetate <=> Citrate. Citrate + CoA <=> Acetyl-CoA + H2O + Oxaloacetate (R00351, EC 2.3.3.1). Catalysed by citrate synthase: gltA (PNK_0855).
2. Citrate <=> Isocitrate. Citrate <=> cis-Aconitate + H2O (R01325, EC 4.2.1.3). Catalysed by aconitate hydratase A / 2-methylisocitrate dehydratase: acnb3 (PNK_1088). Then: Isocitrate <=> cis-Aconitate + H2O (R01900, EC 4.2.1.3). Catalysed by aconitate hydratase A / 2-methylisocitrate dehydratase: acnb3. Alternatively: Citrate <=> Isocitrate (R01324, EC 4.2.1.3). Catalysed by aconitate hydratase A / 2-methylisocitrate dehydratase: acnb3.
3. Isocitrate => 2-Oxoglutarate. Isocitrate + NADP+ <=> Oxalosuccinate + NADPH + H+ (R01899, EC 1.1.1.42). Catalysed by isocitrate dehydrogenase: icd (PNK_2118). Then: Oxalosuccinate <=> 2-Oxoglutarate + CO2 (R00268, EC 1.1.1.42). Catalysed by isocitrate dehydrogenase: icd. Alternatively: Isocitrate + NADP+ <=> 2-Oxoglutarate + CO2 + NADPH + H+ (R00267, EC 1.1.1.42). Catalysed by isocitrate dehydrogenase: icd.
4. 2-Oxoglutarate + Enzyme N6-(lipoyl)lysine => [Dihydrolipoyllysine-residue succinyltransferase] S-succinyldihydrolipoyllysine. 2-Oxoglutarate + Thiamin diphosphate <=> 3-Carboxy-1-hydroxypropyl-ThPP + CO2 (R00621, EC 1.2.4.2). Catalysed by 2-oxoglutarate dehydrogenase E1 component: sucA (PNK_0790). Then: 3-Carboxy-1-hydroxypropyl-ThPP + Enzyme N6-(lipoyl)lysine <=> [Dihydrolipoyllysine-residue succinyltransferase] S-succinyldihydrolipoyllysine + Thiamin diphosphate (R03316, EC 1.2.4.2). Catalysed by 2-oxoglutarate dehydrogenase E1 component: sucA. Alternatively: 2-Oxoglutarate + Enzyme N6-(lipoyl)lysine <=> [Dihydrolipoyllysine-residue succinyltransferase] S-succinyldihydrolipoyllysine + CO2 (R01700, EC 1.2.4.2). Catalysed by 2-oxoglutarate dehydrogenase E1 component: sucA.
5. [Dihydrolipoyllysine-residue succinyltransferase] S-succinyldihydrolipoyllysine <=> Succinyl-CoA + Enzyme N6-(dihydrolipoyl)lysine. Succinyl-CoA + Enzyme N6-(dihydrolipoyl)lysine <=> CoA + [Dihydrolipoyllysine-residue succinyltransferase] S-succinyldihydrolipoyllysine (R02570, EC 2.3.1.61). Catalysed by 2-oxoglutarate dehydrogenase E2 component (dihydrolipoamide succinyltransferase): sucB (PNK_0791).
6. Enzyme N6-(dihydrolipoyl)lysine <=> Enzyme N6-(lipoyl)lysine. Enzyme N6-(dihydrolipoyl)lysine + NAD+ <=> Enzyme N6-(lipoyl)lysine + NADH + H+ (R07618, EC 1.8.1.4). Catalysed by dihydrolipoyl dehydrogenase: lpdA1 (PNK_0143), lpdA2 (PNK_0792).
7. Succinyl-CoA <=> Succinate. ATP + Succinate + CoA <=> ADP + Orthophosphate + Succinyl-CoA (R00405, EC 6.2.1.5). Catalysed by succinyl-CoA synthetase alpha subunit: sucD (PNK_0568); succinyl-CoA synthetase beta subunit: sucC (PNK_0567).
8. Succinate <=> Fumarate. Quinone + Succinate <=> Hydroquinone + Fumarate (R02164, EC 1.3.5.1). Catalysed by succinate dehydrogenase flavoprotein subunit: sdhA (PNK_2204); succinate dehydrogenase iron-sulfur subunit: sdhB (PNK_2203); succinate dehydrogenase cytochrome b subunit: sdhC (PNK_2205).
9. Fumarate <=> (S)-Malate. (S)-Malate <=> Fumarate + H2O (R01082, EC 4.2.1.2). Catalysed by fumarate hydratase, class II: fumC (PNK_1642).
10. (S)-Malate <=> Oxaloacetate. (S)-Malate + NAD+ <=> Oxaloacetate + NADH + H+ (R00342, EC 1.1.1.37). Catalysed by malate dehydrogenase: mdh1 (PNK_0854).

Reaction sequence 2
1. Pyruvate + Thiamin diphosphate => 2-(alpha-Hydroxyethyl)thiamine diphosphate. Pyruvate + Thiamin diphosphate <=> 2-(alpha-Hydroxyethyl)thiamine diphosphate + CO2 (R00014, EC 1.2.4.1). Catalysed by pyruvate dehydrogenase E1 component subunit alpha: pdhA (PNK_0896); pyruvate dehydrogenase E1 component subunit beta: pdhB (PNK_0897).
2. 2-(alpha-Hydroxyethyl)thiamine diphosphate + Enzyme N6-(lipoyl)lysine <=> [Dihydrolipoyllysine-residue acetyltransferase] S-acetyldihydrolipoyllysine + Thiamin diphosphate (R03270, EC 1.2.4.1). Catalysed by pyruvate dehydrogenase E1 component subunit alpha: pdhA; pyruvate dehydrogenase E1 component subunit beta: pdhB.
3. [Dihydrolipoyllysine-residue acetyltransferase] S-acetyldihydrolipoyllysine <=> Acetyl-CoA + Enzyme N6-(dihydrolipoyl)lysine. Acetyl-CoA + Enzyme N6-(dihydrolipoyl)lysine <=> CoA + [Dihydrolipoyllysine-residue acetyltransferase] S-acetyldihydrolipoyllysine (R02569, EC 2.3.1.12). Catalysed by pyruvate dehydrogenase E2 component (dihydrolipoyllysine-residue acetyltransferase): pdhC (PNK_0898).
  Alternative to steps 1-3: Pyruvate => Acetyl-CoA. Pyruvate + CoA + NAD+ <=> Acetyl-CoA + CO2 + NADH + H+ (R00209, EC 1.2.1.104). Catalysed by pyruvate dehydrogenase E1 component subunit alpha: pdhA; pyruvate dehydrogenase E1 component subunit beta: pdhB; dihydrolipoyl dehydrogenase: lpdA1, lpdA2; pyruvate dehydrogenase E2 component (dihydrolipoyllysine-residue acetyltransferase): pdhC.
4. Enzyme N6-(dihydrolipoyl)lysine <=> Enzyme N6-(lipoyl)lysine. Reaction R07618 (lpdA1, lpdA2), as in step 6 of reaction sequence 1.

Further reactions
  Oxaloacetate => Phosphoenolpyruvate. GTP + Oxaloacetate <=> GDP + Phosphoenolpyruvate + CO2 (R00431, EC 4.1.1.32). Catalysed by phosphoenolpyruvate carboxykinase (GTP): pckG (PNK_0366).
  Oxaloacetate => Phosphoenolpyruvate. ITP + Oxaloacetate <=> IDP + Phosphoenolpyruvate + CO2 (R00726, EC 4.1.1.32). Catalysed by phosphoenolpyruvate carboxykinase (GTP): pckG.

The pathway described above: Citrate cycle (TCA cycle) - Candidatus Protochlamydia naegleriophila
KEGG pathway pnl00020
Class: Metabolism > Carbohydrate metabolism

Modules complete in this genome
  Citrate cycle, first carbon oxidation, oxaloacetate => 2-oxoglutarate (M00010)
  Citrate cycle, second carbon oxidation, 2-oxoglutarate => oxaloacetate (M00011)
  Citrate cycle (TCA cycle, Krebs cycle) (M00009)
  Pyruvate oxidation, pyruvate => acetyl-CoA (M00307)
